Organism: Yoonia maritima. Proteins placed by automatic annotation (unreviewed entries).

Sub-pathway: dUMP from dCTP (dUTP route)
Step 2 of 2: dUTP diphosphatase (EC 3.6.1.23). Genes: dut (CLV80_10273, A0A2T0W2M2)
  dUTP + H2O = dUMP + diphosphate + H(+) [RHEA:10248]

Pathway: dUMP biosynthesis (pyrimidine metabolism) in Yoonia maritima.
